# RNA processing > RNA modification > tRNA methylation > TRM8-TRM82 tRNA guanosine-methyltransferase complex > component TRM8

Organism: Spirodela polyrhiza
Source: MapMan bin assignment (PLAZA 5.0)

Genes assigned to this bin (1):
- Spipo10G0044500

Identifier: 16.5.7.3.1
Parent bin: RNA processing > RNA modification > tRNA methylation > TRM8-TRM82 tRNA guanosine-methyltransferase complex
